Protein glycosylation in Triticum aestivum

Class: Protein modification. Proteins placed by automatic annotation (unreviewed entries).

Member: alpha-1,3-mannosyl-glycoprotein 2-beta-N-acetylglucosaminyltransferase (EC 2.4.1.101). Genes: LOC123063454 (A0A3B6EQU5), TraesCS3B02G535900 (A0A3B6FXC8), LOC123080684 (A0A3B6H5Z3), TraesCS6A02G419100 (A0A3B6NW04), LOC123140150 (A0A3B6PTK8), LOC123146386 (A0A3B6QQ04)
  N(4)-(alpha-D-Man-(1->3)-[alpha-D-Man-(1->3)-[alpha-D-Man-(1->6)]-alpha-D-Man-(1->6)]-beta-D-Man-(1->4)-beta-D-GlcNAc-(1->4)-beta-D-GlcNAc)-L-asparaginyl-[protein] (N-glucan mannose isomer 5A1,2) + UDP-N-acetyl-alpha-D-glucosamine = N(4)-{beta-D-GlcNAc-(1->2)-alpha-D-Man-(1->3)-[alpha-D-Man-(1->3)-[alpha-D-Man-(1->6)]-alpha-D-Man-(1->6)]-beta-D-Man-(1->4)-beta-D-GlcNAc-(1->4)-beta-D-GlcNAc}-L-asparaginyl-[protein] + UDP + H(+) [RHEA:11456]
Member: alpha-1,6-mannosyl-glycoprotein 2-beta-N-acetylglucosaminyltransferase (EC 2.4.1.143). Genes: TraesCS6A02G361100 (A0A3B6NWQ7), LOC123139160 (A0A3B6PSG1), LOC123145934 (A0A3B6QJY8)
  an N(4)-{beta-D-GlcNAc-(1->2)-alpha-D-Man-(1->3)-[alpha-D-Man-(1->6)]-beta-D-Man-(1->4)-beta-D-GlcNAc-(1->4)-beta-D-GlcNAc}-L-asparaginyl-[protein] + UDP-N-acetyl-alpha-D-glucosamine = N(4)-{beta-D-GlcNAc-(1->2)-alpha-D-Man-(1->3)-[beta-D-GlcNAc-(1->2)-alpha-D-Man-(1->6)]-beta-D-Man-(1->4)-beta-D-GlcNAc-(1->4)-beta-D-GlcNAc}-L-asparaginyl-[protein] + UDP + H(+) [RHEA:12941]
Member: UDP-N-acetylglucosamine--dolichyl-phosphate N-acetylglucosaminephosphotransferase (EC 2.7.8.15). Genes: LOC123051720 (A0A096UNH5), LOC123187632 (A0A3B6ASH4), LOC123043846 (A0A3B6C100)
  a di-trans,poly-cis-dolichyl phosphate + UDP-N-acetyl-alpha-D-glucosamine = an N-acetyl-alpha-D-glucosaminyl-diphospho-di-trans,poly-cis-dolichol + UMP [RHEA:13289]
Member: dolichyl-phosphate beta-D-mannosyltransferase (EC 2.4.1.83). Genes: LOC123104527 (A0A3B6KMW2), LOC123105722 (A0A3B6KQA5), TraesCS5B02G318900 (A0A3B6LPK8), LOC123114055 (A0A3B6LWU2), LOC123122292 (A0A3B6MWU1), LOC123123545 (A0A3B6N1Q1)
  a di-trans,poly-cis-dolichyl phosphate + GDP-alpha-D-mannose = a di-trans,poly-cis-dolichyl beta-D-mannosyl phosphate + GDP [RHEA:21184]
Member: dolichyl-diphosphooligosaccharide--protein glycotransferase (EC 2.4.99.18). Genes: LOC123055187 (A0A2X0SD55), LOC123063482 (A0A3B5Y5E5), LOC123140508 (A0A3B5Z2W5), TraesCS1D02G342400 (A0A3B6A0H9), LOC123191025 (A0A3B6B8R2), LOC123047386 (A0A3B6CGC5), TraesCS3A02G274600 (A0A3B6EI25), LOC123061933 (A0A3B6GTQ2), LOC123070627 (A0A9R1FJZ2)
  a di-trans,poly-cis-dolichyl diphosphooligosaccharide + L-asparaginyl-[protein] = N(4)-(oligosaccharide-(1->4)-N-acetyl-beta-D-glucosaminyl-(1->4)-N-acetyl-beta-D-glucosaminyl)-L-asparaginyl-[protein] + a di-trans,poly-cis-dolichyl diphosphate + H(+) [RHEA:22980]
Member: GDP-Man:Man1GlcNAc2-PP-dolichol alpha-1,3-mannosyltransferase (EC 2.4.1.132); GDP-Man:Man2GlcNAc2-PP-dolichol alpha-1,6-mannosyltransferase (EC 2.4.1.257). Genes: LOC123054521 (A0A1D6RPE6), LOC123190372 (A0A3B6B500), LOC123046653 (A0A3B6CCG4)
  a beta-D-Man-(1->4)-beta-D-GlcNAc-(1->4)-alpha-D-GlcNAc-diphospho-di-trans,poly-cis-dolichol + GDP-alpha-D-mannose = an alpha-D-Man-(1->3)-beta-D-Man-(1->4)-beta-D-GlcNAc-(1->4)-alpha-D-GlcNAc-diphospho-di-trans,poly-cis-dolichol + GDP + H(+) [RHEA:29515]
  an alpha-D-Man-(1->3)-beta-D-Man-(1->4)-beta-D-GlcNAc-(1->4)-alpha-D-GlcNAc-diphospho-di-trans,poly-cis-dolichol + GDP-alpha-D-mannose = an alpha-D-Man-(1->3)-[alpha-D-Man-(1->6)]-beta-D-Man-(1->4)-beta-D-GlcNAc-(1->4)-alpha-D-GlcNAc-diphospho-di-trans,poly-cis-dolichol + GDP + H(+) [RHEA:29519]
Member: GDP-Man:Man3GlcNAc2-PP-dolichol alpha-1,2-mannosyltransferase (EC 2.4.1.131). Genes: LOC123102409 (A0A3B6KDC1), TraesCS5B02G077200 (A0A3B6LFG3), LOC123119608 (A0A3B6MM04)
  an alpha-D-Man-(1->3)-[alpha-D-Man-(1->6)]-beta-D-Man-(1->4)-beta-D-GlcNAc-(1->4)-alpha-D-GlcNAc-diphospho-di-trans,poly-cis-dolichol + 2 GDP-alpha-D-mannose = an alpha-D-Man-(1->2)-alpha-D-Man-(1->2)-alpha-D-Man-(1->3)-[alpha-D-Man-(1->6)]-beta-D-Man-(1->4)-beta-D-GlcNAc-(1->4)-alpha-D-GlcNAc-diphospho-di-trans,poly-cis-dolichol + 2 GDP + 2 H(+) [RHEA:29523]
Member: dolichyl-P-Man:Man7GlcNAc2-PP-dolichol alpha-1,6-mannosyltransferase (EC 2.4.1.260). Genes: LOC123054085 (A0A1D5UMM9), TraesCS2A02G391900 (A0A3B6B2M0), LOC123046208 (A0A3B6CAM2)
  an alpha-D-Man-(1->2)-alpha-D-Man-(1->2)-alpha-D-Man-(1->3)-[alpha-D-Man-(1->2)-alpha-D-Man-(1->3)-alpha-D-Man-(1->6)]-beta-D-Man-(1->4)-beta-D-GlcNAc-(1->4)-alpha-D-GlcNAc-diphospho-di-trans,poly-cis-dolichol + a di-trans,poly-cis-dolichyl beta-D-mannosyl phosphate = an alpha-D-Man-(1->2)-alpha-D-Man-(1->2)-alpha-D-Man-(1->3)-[alpha-D-Man-(1->2)-alpha-D-Man-(1->3)-[alpha-D-Man-(1->6)]-alpha-D-Man-(1->6)]-beta-D-Man-(1->4)-beta-D-GlcNAc-(1->4)-alpha-D-GlcNAc-diphospho-di-trans,poly-cis-dolichol + a di-trans,poly-cis-dolichyl phosphate + H(+) [RHEA:29535]
Member: ditrans,polycis-polyprenyl diphosphate synthase [(2E,6E)-farnesyl diphosphate specific] (EC 2.5.1.87). Genes: TraesCS4A02G042300 (A0A3B6HSA9), LOC123093124 (A0A3B6IUA4), LOC123098397 (A0A3B6JKS3)
  n isopentenyl diphosphate + (2E,6E)-farnesyl diphosphate = a di-trans,poly-cis-polyprenyl diphosphate + n diphosphate [RHEA:53008]
Member: polyprenal reductase (EC 1.3.1.94). Genes: LOC123054115 (A0A1D5UJR8), LOC123190006 (A0A3B6B357), LOC123046245 (A0A3B6CAQ3)
  a di-trans,poly-cis-dolichal + NADP(+) = a di-trans,poly-cis-polyprenal + NADPH + H(+) [RHEA:80727]
Other members. Genes: D4P3N9, D4P3P1, LOC100682442 (E2I9G5), core3ft (Q70G72), LOC123096110 (W5DP74), LOC123122156 (W5FDE1), LOC123132393 (W5H2Z0), LOC123053079 (A0A1D5UPA9), LOC123189224 (A0A3B5XUT2), LOC123187259 (A0A3B5XV42), TraesCS1A02G125600 (A0A3B5XX64), LOC123045395 (A0A3B5XXY1), LOC123056860 (A0A3B5Y1Y4), LOC123066756 (A0A3B5Y5K0), LOC123105069 (A0A3B5YR15), LOC123108092 (A0A3B5YSM3), LOC123121081 (A0A3B5YVF1), LOC123115736 (A0A3B5YVJ4), TraesCS1B02G260200 (A0A3B5YZ14), LOC123134253 (A0A3B5Z0G7), LOC123144243 (A0A3B5Z3A4), LOC123180226 (A0A3B5ZP35), LOC123180000 (A0A3B5ZPG9), LOC123181021 (A0A3B5ZS25), LOC123180784 (A0A3B5ZSZ1), LOC123182103 (A0A3B5ZY17), LOC123182949 (A0A3B6A095), LOC123188987 (A0A3B6AZ63), LOC123190006 (A0A3B6B275), LOC123045247 (A0A3B6C8R2), LOC123047631 (A0A3B6CJG2), LOC123054115 (A0A3B6DHD4), LOC123055449 (A0A3B6DMC5), LOC123060320 (A0A3B6EBD4), LOC123060631 (A0A3B6ECK2), LOC123062792 (A0A3B6ELW8), LOC123063011 (A0A3B6EPB1), TraesCS3B02G085500 (A0A3B6FGK7), LOC123069253 (A0A3B6FK62), LOC123071618 (A0A3B6FU65), LOC123074086 (A0A3B6GNH3), LOC123077768 (A0A3B6GTB6), TraesCS3D02G380700 (A0A3B6GXV5), LOC123080221 (A0A3B6H3F1), LOC123085758 (A0A3B6HUU0), LOC123087224 (A0A3B6HWM4), LOC123090735 (A0A3B6IJN9), LOC123092243 (A0A3B6IPI0), LOC123091108 (A0A3B6IPU6), LOC123093575 (A0A3B6IYP3), TraesCS4D02G104700 (A0A3B6JEQ5), TraesCS4D02G029800 (A0A3B6JFA0), LOC123097582 (A0A3B6JID0), LOC123098844 (A0A3B6JMS5), LOC123102160 (A0A3B6KC75), TraesCS5A02G121700 (A0A3B6KF95), LOC123107074 (A0A3B6KG75), LOC123103939 (A0A3B6KGS6), LOC123107072 (A0A3B6KH53), LOC123107075 (A0A3B6KIS5), LOC123107076 (A0A3B6KJF4), LOC123104380 (A0A3B6KLG7), TraesCS5A02G451400 (A0A3B6KP22), TraesCS5A02G494600 (A0A3B6KR56), LOC123105503 (A0A3B6KRR3), LOC123110303 (A0A3B6LEC7), LOC123111028 (A0A3B6LIM4), TraesCS5B02G215700 (A0A3B6LKU1), LOC123112028 (A0A3B6LME6), LOC123114798 (A0A3B6LMF3), LOC123112029 (A0A3B6LMM9), LOC123112167 (A0A3B6LN72), LOC123123307 (A0A3B6LVH0), TraesCS5B02G460900 (A0A3B6LVI3), LOC123119337 (A0A3B6MKQ6), TraesCS5D02G103000 (A0A3B6ML68), LOC123120087 (A0A3B6MNU8), TraesCS5D02G224900 (A0A3B6MQP9), LOC123121709 (A0A3B6MR96), LOC123120576 (A0A3B6MRV0), LOC123124826 (A0A3B6MS30), LOC123121571 (A0A3B6MTB4), LOC123123312 (A0A3B6MZP9), TraesCS5D02G461600 (A0A3B6MZX6), LOC123132163 (A0A3B6NK80), LOC123144635 (A0A3B6NQ35), TraesCS6A02G232700 (A0A3B6NRE0), LOC123130721 (A0A3B6NRK5), TraesCS6A02G262300 (A0A3B6NS91), TraesCS6A02G325800 (A0A3B6NUI5), TraesCS6B02G136300 (A0A3B6PI78), LOC123136720 (A0A3B6PIJ9), TraesCS6B02G227300 (A0A3B6PN24), TraesCS6B02G260400 (A0A3B6PPC2), LOC123137815 (A0A3B6PQB8), LOC123138734 (A0A3B6PQI6), LOC123143698 (A0A3B6QBB3), TraesCS6D02G187900 (A0A3B6QEM6), TraesCS6D02G215600 (A0A3B6QIE2), LOC123145130 (A0A3B6QIS1), LOC123141955 (A0A3B6QMI2), LOC123149463 (A0A3B6RAY8), LOC123150071 (A0A3B6RBT3), LOC123150616 (A0A3B6RDJ1), LOC123150684 (A0A3B6REB9), LOC123148861 (A0A3B6REX6), LOC123147451 (A0A3B6RGY2), LOC123154940 (A0A3B6RJL3), LOC123155031 (A0A3B6RJM5), TraesCS7A02G316500 (A0A3B6RKI3), LOC123164354 (A0A3B6RKR7), LOC123147724 (A0A3B6RL19), LOC123149047 (A0A3B6RQA9), LOC123149112 (A0A3B6RQH5), TraesCS7B02G060200 (A0A3B6SAA6), LOC123160950 (A0A3B6SBN0), LOC123160236 (A0A3B6SCD3), LOC123157349 (A0A3B6SE67), LOC123158270 (A0A3B6SEF2), LOC123156741 (A0A3B6SEN9), LOC123157401 (A0A3B6SFQ9), LOC123156180 (A0A3B6SGV2), LOC123160174 (A0A3B6SH06), LOC123159256 (A0A3B6SIH8), LOC123160457 (A0A3B6SLZ4), LOC123160639 (A0A3B6SMC9), TraesCS7B02G315600 (A0A3B6SQU7), LOC123167051 (A0A3B6TAK2), LOC100682414 (A0A3B6TBP4), LOC123165189 (A0A3B6TF19), LOC123165708 (A0A3B6TF62), LOC123167469 (A0A3B6TGU5), LOC123167115 (A0A3B6TJT4), LOC543033 (A0A3B6TJZ6), LOC123166133 (A0A3B6TKH0), LOC123165672 (A0A3B6TKS7), LOC123167107 (A0A3B6TL18), LOC123166171 (A0A3B6TMH8), TraesCS7D02G409000 (A0A3B6TPL7), LOC123168889 (A0A3B6TWU2), LOC123167152 (A0A3B6TX66), LOC123191271 (A0A3B6U6Q6), LOC123128674 (A0A3B6UAY6), LOC123068838 (A0A9R1JSP9), DAD-1 (A0ACM8QMD3)
